N-acetylneuraminate degradation in Streptomyces phaeolivaceus

Class: Amino-sugar metabolism. Proteins placed by automatic annotation (unreviewed entries).

Sub-pathway: D-fructose 6-phosphate from N-acetylneuraminate
Step 5 of 5: glucosamine-6-phosphate deaminase (EC 3.5.99.6). Genes: nagB (F9278_33315, A0A5P8KBS9)
  alpha-D-glucosamine 6-phosphate + H2O = beta-D-fructose 6-phosphate + NH4(+) [RHEA:12172]
